Target: Vrtn
Organism: Mus musculus (translated from human by orthology)
Identifier: Q3SYK4
Protein name: Vertnin

Regulation collected from pathway and interaction resources:
Binding partners, no direction known: C9orf72 [HuRI, IntAct; PMID 32296183]